# Peptidoglycan biosynthesis - Catenibacterium mitsuokai
KEGG pathway cmit00550
Organism: Catenibacterium mitsuokai (Prokaryotes > Bacteria > other Bacillota > Catenibacterium)
Derived from the reference map by orthology, which does not show that the pathway is active here.
Class: Metabolism > Glycan biosynthesis and metabolism

[Reactions]
UDP-N-acetyl-alpha-D-glucosamine => UDP-N-acetyl-3-(1-carboxyvinyl)-D-glucosamine. Phosphoenolpyruvate + UDP-N-acetyl-alpha-D-glucosamine <=> UDP-N-acetyl-3-(1-carboxyvinyl)-D-glucosamine + Orthophosphate (R00660, EC 2.5.1.7). Catalysed by UDP-N-acetylglucosamine 1-carboxyvinyltransferase: NQ499_01655.
UDP-N-acetyl-3-(1-carboxyvinyl)-D-glucosamine => UDP-N-acetylmuramate. UDP-N-acetylmuramate + NAD+ <=> UDP-N-acetyl-3-(1-carboxyvinyl)-D-glucosamine + NADH + H+ (R03191, EC 1.3.1.98). Catalysed by UDP-N-acetylmuramate dehydrogenase: murB (NQ499_04785).
UDP-N-acetylmuramate => UDP-N-acetylmuramoyl-L-alanine. ATP + UDP-N-acetylmuramate + L-Alanine <=> ADP + Orthophosphate + UDP-N-acetylmuramoyl-L-alanine (R03193, EC 6.3.2.8). Catalysed by UDP-N-acetylmuramate--alanine ligase: NQ499_07685.
UDP-N-acetylmuramoyl-L-alanyl-gamma-D-glutamyl-L-lysine + D-Alanyl-D-alanine => UDPMurNAc(oyl-L-Ala-D-gamma-Glu-L-Lys-D-Ala-D-Ala). ATP + UDP-N-acetylmuramoyl-L-alanyl-gamma-D-glutamyl-L-lysine + D-Alanyl-D-alanine <=> ADP + Orthophosphate + UDPMurNAc(oyl-L-Ala-D-gamma-Glu-L-Lys-D-Ala-D-Ala) (R04573, EC 6.3.2.10). Catalysed by UDP-N-acetylmuramoyl-tripeptide--D-alanyl-D-alanine ligase: NQ499_02685.
UDPMurNAc(oyl-L-Ala-D-gamma-Glu-L-Lys-D-Ala-D-Ala) + di-trans,poly-cis-Undecaprenyl phosphate => MurAc(oyl-L-Ala-D-gamma-Glu-L-Lys-D-Ala-D-Ala)-diphospho-undecaprenol. UDPMurNAc(oyl-L-Ala-D-gamma-Glu-L-Lys-D-Ala-D-Ala) + di-trans,poly-cis-Undecaprenyl phosphate <=> UMP + MurAc(oyl-L-Ala-D-gamma-Glu-L-Lys-D-Ala-D-Ala)-diphospho-undecaprenol (R05629, EC 2.7.8.13). Catalysed by phospho-N-acetylmuramoyl-pentapeptide-transferase: mraY (NQ499_04770).
MurAc(oyl-L-Ala-D-gamma-Glu-L-Lys-D-Ala-D-Ala)-diphospho-undecaprenol => Undecaprenyl-diphospho-N-acetylmuramoyl-(N-acetylglucosamine)-L-alanyl-gamma-D-glutamyl-L-lysyl-D-alanyl-D-alanine. MurAc(oyl-L-Ala-D-gamma-Glu-L-Lys-D-Ala-D-Ala)-diphospho-undecaprenol + UDP-N-acetyl-alpha-D-glucosamine <=> Undecaprenyl-diphospho-N-acetylmuramoyl-(N-acetylglucosamine)-L-alanyl-gamma-D-glutamyl-L-lysyl-D-alanyl-D-alanine + UDP (R05662, EC 2.4.1.227). Catalysed by UDP-N-acetylglucosamine--N-acetylmuramyl-(pentapeptide) pyrophosphoryl-undecaprenol N-acetylglucosamine transferase: murG (NQ499_04780).
UDP-N-acetylmuramoyl-L-alanyl-D-glutamate => UDP-N-acetylmuramoyl-L-alanyl-gamma-D-glutamyl-meso-2,6-diaminopimelate. ATP + UDP-N-acetylmuramoyl-L-alanyl-D-glutamate + meso-2,6-Diaminoheptanedioate <=> ADP + Orthophosphate + UDP-N-acetylmuramoyl-L-alanyl-gamma-D-glutamyl-meso-2,6-diaminopimelate (R02788, EC 6.3.2.13). Catalysed by UDP-N-acetylmuramoyl-L-alanyl-D-glutamate--2,6-diaminopimelate ligase: NQ499_10960.
UDP-N-acetylmuramoyl-L-alanyl-gamma-D-glutamyl-meso-2,6-diaminopimelate + D-Alanyl-D-alanine => UDP-N-acetylmuramoyl-L-alanyl-D-glutamyl-6-carboxy-L-lysyl-D-alanyl-D-alanine. ATP + UDP-N-acetylmuramoyl-L-alanyl-gamma-D-glutamyl-meso-2,6-diaminopimelate + D-Alanyl-D-alanine <=> ADP + Orthophosphate + UDP-N-acetylmuramoyl-L-alanyl-D-glutamyl-6-carboxy-L-lysyl-D-alanyl-D-alanine (R04617, EC 6.3.2.10). Catalysed by UDP-N-acetylmuramoyl-tripeptide--D-alanyl-D-alanine ligase: NQ499_02685.
UDP-N-acetylmuramoyl-L-alanyl-D-glutamyl-6-carboxy-L-lysyl-D-alanyl-D-alanine + di-trans,poly-cis-Undecaprenyl phosphate => Undecaprenyl-diphospho-N-acetylmuramoyl-L-alanyl-D-glutamyl-meso-2,6-diaminopimeloyl-D-alanyl-D-alanine. UDP-N-acetylmuramoyl-L-alanyl-D-glutamyl-6-carboxy-L-lysyl-D-alanyl-D-alanine + di-trans,poly-cis-Undecaprenyl phosphate <=> UMP + Undecaprenyl-diphospho-N-acetylmuramoyl-L-alanyl-D-glutamyl-meso-2,6-diaminopimeloyl-D-alanyl-D-alanine (R05630, EC 2.7.8.13). Catalysed by phospho-N-acetylmuramoyl-pentapeptide-transferase: mraY.
Undecaprenyl-diphospho-N-acetylmuramoyl-L-alanyl-D-glutamyl-meso-2,6-diaminopimeloyl-D-alanyl-D-alanine => Undecaprenyl-diphospho-N-acetylmuramoyl-(N-acetylglucosamine)-L-alanyl-D-glutamyl-meso-2,6-diaminopimeloyl-D-alanyl-D-alanine. Undecaprenyl-diphospho-N-acetylmuramoyl-L-alanyl-D-glutamyl-meso-2,6-diaminopimeloyl-D-alanyl-D-alanine + UDP-N-acetyl-alpha-D-glucosamine <=> Undecaprenyl-diphospho-N-acetylmuramoyl-(N-acetylglucosamine)-L-alanyl-D-glutamyl-meso-2,6-diaminopimeloyl-D-alanyl-D-alanine + UDP (R05032, EC 2.4.1.227). Catalysed by UDP-N-acetylglucosamine--N-acetylmuramyl-(pentapeptide) pyrophosphoryl-undecaprenol N-acetylglucosamine transferase: murG.
UDP-N-acetyl-3-(1-carboxyvinyl)-D-glucosamine => UDP-N-acetylmuramate. UDP-N-acetylmuramate + NADP+ <=> UDP-N-acetyl-3-(1-carboxyvinyl)-D-glucosamine + NADPH + H+ (R03192, EC 1.3.1.98). Catalysed by UDP-N-acetylmuramate dehydrogenase: murB.
D-Alanine <=> D-Alanyl-D-alanine. ATP + 2 D-Alanine <=> ADP + Orthophosphate + D-Alanyl-D-alanine (R01150, EC 6.3.2.4). Catalysed by D-alanine-D-alanine ligase: NQ499_02690.
di-trans,poly-cis-Undecaprenol => di-trans,poly-cis-Undecaprenyl phosphate. ATP + di-trans,poly-cis-Undecaprenol <=> ADP + di-trans,poly-cis-Undecaprenyl phosphate (R05626, EC 2.7.1.66). Catalysed by undecaprenol kinase: NQ499_09340.
trans,trans-Farnesyl diphosphate => di-trans,poly-cis-Undecaprenyl diphosphate. trans,trans-Farnesyl diphosphate + 8 Isopentenyl diphosphate <=> di-trans,poly-cis-Undecaprenyl diphosphate + 8 Diphosphate (R06447, EC 2.5.1.31). Catalysed by undecaprenyl diphosphate synthase: NQ499_07525.
di-trans,poly-cis-Undecaprenyl diphosphate => di-trans,poly-cis-Undecaprenyl phosphate. di-trans,poly-cis-Undecaprenyl diphosphate + H2O <=> di-trans,poly-cis-Undecaprenyl phosphate + Orthophosphate (R05627, EC 3.6.1.27). Catalysed by undecaprenyl-diphosphatase: NQ499_10730.

[Other genes on the map]
NQ499_05125: FtsW/RodA/SpoVE family cell cycle protein [K03588; EC 2.4.99.28]
NQ499_04410: M15 family metallopeptidase [K07260; EC 3.4.17.14]
